Glyoxylate and dicarboxylate metabolism - Eleftheria terrae
KEGG pathway etb00630
Organism: Eleftheria terrae (Prokaryotes > Bacteria > Betaproteobacteria > Eleftheria)
Genes are placed on KEGG's reference pathway by orthology. The organism may not use every step.
Class: Metabolism > Carbohydrate metabolism

Glyoxylate cycle (module M00012, complete in this genome)
(1) Acetyl-CoA + Oxaloacetate <=> Citrate. Citrate + CoA <=> Acetyl-CoA + H2O + Oxaloacetate (R00351, EC 2.3.3.1, 2.3.3.5). Catalysed by citrate synthase: N7L95_22620; 2-methylcitrate synthase: prpC (N7L95_22570).
(2) Citrate <=> cis-Aconitate. Citrate <=> cis-Aconitate + H2O (R01325, EC 4.2.1.3). Catalysed by aconitate hydratase 2 / 2-methylisocitrate dehydratase: acnB (N7L95_22555); aconitate hydratase A / 2-methylisocitrate dehydratase: acnA (N7L95_22540).
(3) cis-Aconitate <=> Isocitrate. Isocitrate <=> cis-Aconitate + H2O (R01900, EC 4.2.1.3). Catalysed by aconitate hydratase 2 / 2-methylisocitrate dehydratase: acnB; aconitate hydratase A / 2-methylisocitrate dehydratase: acnA.
(4) Isocitrate => Glyoxylate. Isocitrate <=> Succinate + Glyoxylate (R00479, EC 4.1.3.1). Catalysed by isocitrate/methylisocitrate lyase: aceA (N7L95_01215).
(5) Acetyl-CoA + Glyoxylate <=> (S)-Malate. (S)-Malate + CoA <=> Acetyl-CoA + H2O + Glyoxylate (R00472, EC 2.3.3.9). Catalysed by malate synthase: aceB (N7L95_14510).
(6) (S)-Malate <=> Oxaloacetate. (S)-Malate + NAD+ <=> Oxaloacetate + NADH + H+ (R00342, EC 1.1.1.37). Catalysed by malate dehydrogenase: N7L95_22585.

Further reactions
- Acetyl-CoA => Acetoacetyl-CoA. 2 Acetyl-CoA <=> CoA + Acetoacetyl-CoA (R00238, EC 2.3.1.9). Catalysed by acetyl-CoA C-acetyltransferase: N7L95_03790, N7L95_10845, N7L95_24735.
- Acetoacetyl-CoA => (R)-3-Hydroxybutanoyl-CoA. (R)-3-Hydroxybutanoyl-CoA + NADP+ <=> Acetoacetyl-CoA + NADPH + H+ (R01977, EC 1.1.1.36). Catalysed by acetoacetyl-CoA reductase: phbB (N7L95_03785).
- Propanoyl-CoA => (S)-Methylmalonyl-CoA. ATP + Propanoyl-CoA + HCO3- <=> ADP + Orthophosphate + (S)-Methylmalonyl-CoA (R01859, EC 6.4.1.3). Catalysed by acetyl-CoA/propionyl-CoA/long-chain acyl-CoA carboxylase, biotin carboxylase, biotin carboxyl carrier protein: N7L95_27015.
- D-Ribulose 1,5-bisphosphate => 2-Phosphoglycolate + 3-Phospho-D-glycerate. D-Ribulose 1,5-bisphosphate + Oxygen <=> 3-Phospho-D-glycerate + 2-Phosphoglycolate (R03140, EC 4.1.1.39). Catalysed by ribulose-bisphosphate carboxylase large chain: N7L95_24945; ribulose-bisphosphate carboxylase small chain: N7L95_24940.
- 2-Phosphoglycolate => Glycolate. 2-Phosphoglycolate + H2O <=> Glycolate + Orthophosphate (R01334, EC 3.1.3.18). Catalysed by phosphoglycolate phosphatase: N7L95_09430, N7L95_16685, gph (N7L95_17330).
- Glycolate + Oxygen <=> Glyoxylate + Hydrogen peroxide (R00475, EC 1.1.3.15). Catalysed by glycolate dehydrogenase FAD-linked subunit: N7L95_16785; glycolate dehydrogenase FAD-binding subunit: glcE (N7L95_16780); glycolate dehydrogenase iron-sulfur subunit: glcF (N7L95_16775).
- Hydrogen peroxide => Oxygen. 2 Hydrogen peroxide <=> Oxygen + 2 H2O (R00009, EC 1.11.1.6). Catalysed by catalase: N7L95_17205, N7L95_24010.
- Glyoxylate + L-Glutamate => 2-Oxoglutarate + Glycine. Glycine + 2-Oxoglutarate <=> Glyoxylate + L-Glutamate (R00372, EC 2.6.1.-). Catalysed by 2-aminoadipate transaminase: N7L95_17065.
- Glyoxylate => Glycine. L-Alanine + Glyoxylate <=> Pyruvate + Glycine (R00369, EC 2.6.1.-). Catalysed by 2-aminoadipate transaminase: N7L95_17065.
- Glycine => L-Serine. 5,10-Methylenetetrahydrofolate + Glycine + H2O <=> Tetrahydrofolate + L-Serine (R00945, EC 2.1.2.1). Catalysed by glycine hydroxymethyltransferase: N7L95_21925.
- Hydroxypyruvate => D-Glycerate. D-Glycerate + NAD+ <=> Hydroxypyruvate + NADH + H+ (R01388, EC 1.1.1.81). Catalysed by glyoxylate/hydroxypyruvate/2-ketogluconate reductase: N7L95_05420.
- Hydroxypyruvate => D-Glycerate. D-Glycerate + NADP+ <=> Hydroxypyruvate + NADPH + H+ (R01392, EC 1.1.1.79, 1.1.1.81). Catalysed by glyoxylate/hydroxypyruvate/2-ketogluconate reductase: N7L95_05420.
- Glycine => Ammonia. Glycine + Tetrahydrofolate + NAD+ <=> 5,10-Methylenetetrahydrofolate + Ammonia + CO2 + NADH + H+ (R01221, EC 1.4.1.27). Catalysed by glycine cleavage system P protein (glycine dehydrogenase): gcvP (N7L95_23495); dihydrolipoyl dehydrogenase: lpdA (N7L95_04695), lpdA (N7L95_05680); glycine cleavage system T protein (aminomethyltransferase): gcvT (N7L95_23505); glycine cleavage system H protein: gcvH (N7L95_23500).
- Glyoxylate => 2-Hydroxy-3-oxopropanoate. 2 Glyoxylate <=> 2-Hydroxy-3-oxopropanoate + CO2 (R00013, EC 4.1.1.47). Catalysed by tartronate-semialdehyde synthase: gcl (N7L95_11900).
- Glycolate <=> Glyoxylate. Glycolate + NADP+ <=> Glyoxylate + NADPH + H+ (R00465, EC 1.1.1.79). Catalysed by glyoxylate/hydroxypyruvate/2-ketogluconate reductase: N7L95_05420.
- Glycolate => Glyoxylate. Glycolate + Acceptor <=> Glyoxylate + Reduced acceptor (R00476, EC 1.1.99.14). Catalysed by glycolate dehydrogenase FAD-linked subunit: N7L95_16785; glycolate dehydrogenase FAD-binding subunit: glcE; glycolate dehydrogenase iron-sulfur subunit: glcF.
- L-Glutamate => L-Glutamine. ATP + L-Glutamate + Ammonia <=> ADP + Orthophosphate + L-Glutamine (R00253, EC 6.3.1.2). Catalysed by glutamine synthetase: N7L95_01180.
- Hydroxypyruvate <=> 2-Hydroxy-3-oxopropanoate (R01394, EC 5.3.1.22). Catalysed by hydroxypyruvate isomerase: hyi (N7L95_11905).
- D-Glycerate <=> 2-Hydroxy-3-oxopropanoate. D-Glycerate + NAD+ <=> 2-Hydroxy-3-oxopropanoate + NADH + H+ (R01745, EC 1.1.1.60). Catalysed by 2-hydroxy-3-oxopropionate reductase: N7L95_11910, N7L95_28215.
- D-Glycerate <=> 2-Hydroxy-3-oxopropanoate. D-Glycerate + NADP+ <=> 2-Hydroxy-3-oxopropanoate + NADPH + H+ (R01747, EC 1.1.1.60). Catalysed by 2-hydroxy-3-oxopropionate reductase: N7L95_11910, N7L95_28215.
- D-Glycerate => 2-Phospho-D-glycerate. D-Glycerate + ATP <=> 2-Phospho-D-glycerate + ADP (R08572, EC 2.7.1.165). Catalysed by glycerate 2-kinase: N7L95_11915, N7L95_21070.
- Acetate => Acetyl-CoA. ATP + Acetate + CoA <=> AMP + Diphosphate + Acetyl-CoA (R00235, EC 6.2.1.1). Catalysed by acetyl-CoA synthetase: acs (N7L95_23165).
- 4-Hydroxy-2-oxoglutarate <=> Pyruvate + Glyoxylate (R00470, EC 4.1.3.42). Catalysed by 2-dehydro-3-deoxyphosphogluconate aldolase / (4S)-4-hydroxy-2-oxoglutarate aldolase: N7L95_22005.
- N-Formylderivatives => Formate. 10-Formyltetrahydrofolate + H2O <=> Formate + Tetrahydrofolate (R00944, EC 3.5.1.10). Catalysed by formyltetrahydrofolate deformylase: purU (N7L95_16355).
- N-Formylderivatives => Formate. L-Formylkynurenine + H2O <=> Formate + L-Kynurenine (R01959, EC 3.5.1.9). Catalysed by arylformamidase: kynB (N7L95_07370).
- meso-Tartaric acid <=> 2-Hydroxy-3-oxosuccinate. meso-Tartaric acid + NAD+ <=> 2-Hydroxy-3-oxosuccinate + NADH + H+ (R02545, EC 1.1.1.93). Catalysed by tartrate dehydrogenase/decarboxylase / D-malate dehydrogenase: N7L95_05360.
- (R,R)-Tartaric acid <=> 2-Hydroxy-3-oxosuccinate. (R,R)-Tartaric acid + NAD+ <=> 2-Hydroxy-3-oxosuccinate + NADH + H+ (R06180, EC 1.1.1.93). Catalysed by tartrate dehydrogenase/decarboxylase / D-malate dehydrogenase: N7L95_05360.

Compounds on the reference map, across all species
Oxygen; CO2; Ammonia; Pyruvate; Acetyl-CoA; L-Glutamate; 2-Oxoglutarate; Hydrogen peroxide; Acetate; Oxaloacetate; Glycine; Succinate; Glyoxylate; Formate; L-Glutamine; L-Serine; Succinyl-CoA; Propanoyl-CoA; Glycerone phosphate; Butanoyl-CoA; (S)-Malate; Citrate; Glycolate; Hydroxypyruvate; 3-Phospho-D-glycerate; Oxalate; D-Glycerate; Glycolaldehyde; Isocitrate; Oxalyl-CoA; Acetoacetyl-CoA; cis-Aconitate; meso-Tartaric acid; 2-Phospho-D-glycerate; (S)-Methylmalonyl-CoA; Formyl-CoA; Crotonoyl-CoA; Pentanoyl-CoA; (R,R)-Tartaric acid; Dihydroxyfumarate; 2-Phosphoglycolate; 4-Hydroxy-2-oxoglutarate; 2-Hydroxy-3-oxopropanoate; D-Ribulose 1,5-bisphosphate; (R)-Methylmalonyl-CoA; Ethylene glycol; Mesaconate; 3-Ethylmalate; 3-Oxalomalate; 3-Propylmalate; Formyl phosphate; 2-Hydroxy-3-oxoadipate; 2-Hydroxy-3-oxosuccinate; trans-2,3-Epoxysuccinate; (R)-3-Hydroxybutanoyl-CoA; L-threo-3-Methylaspartate; L-Malyl-CoA; L-erythro-3-Methylmalyl-CoA; 2-Methylfumaryl-CoA; N-Formylderivatives; (2S)-Ethylmalonyl-CoA; (2S)-Methylsuccinyl-CoA; (2R)-Ethylmalonyl-CoA; D-Ribulose 1-phosphate

Modules complete in this genome
- Glyoxylate cycle (M00012)
- Glycine cleavage system (M00621)

Related pathways
- Glycolysis / Gluconeogenesis; Citrate cycle (TCA cycle); Pentose phosphate pathway; Ascorbate and aldarate metabolism; Fatty acid degradation; Purine metabolism; Alanine, aspartate and glutamate metabolism; Glycine, serine and threonine metabolism; Pyruvate metabolism; Carbon fixation by Calvin cycle; Vitamin B6 metabolism; Nitrogen metabolism
